One subsystem of Halobacillus_sp_CORRECTED (javiersolerasanchez/TFG_MicrobialCommunity), a genome-scale metabolic model of Halobacillus sp. BAB-2008: 23 reactions and 28 genes.
The model file names no subsystems; reactions are grouped by the subsystem or pathway that their identifiers have in BiGG, VMH, KEGG or MetaCyc, so a group may be only a fragment of its pathway.

- H2O + NAD + L-Leucine <-> NADH + NH3 + H+ + 4MOP in the cytosol_0. L-leucine:NAD+ oxidoreductase(deaminating) (EC 1.4.1.9), encoded by fig|1246484.3.peg.3324.
- TPP + H+ + 4MOP <-> CO2 + 3-Methyl-1-hydroxybutyl-TPP in the cytosol_0. rxn07432 (EC 1.2.4.4), encoded by fig|1246484.3.peg.3327 and fig|1246484.3.peg.3328.
- Lipoamide + 3-Methyl-1-hydroxybutyl-TPP <-> TPP + S-(3-Methylbutanoyl)-dihydrolipoamide-E in the cytosol_0. rxn07433 (EC 1.2.4.4), encoded by fig|1246484.3.peg.3327 and fig|1246484.3.peg.3328.
- Lipoamide + 2-Methyl-1-hydroxypropyl-TPP <-> TPP + S-(2-Methylpropionyl)-dihydrolipoamide in the cytosol_0. rxn07431 (EC 1.2.4.4), encoded by fig|1246484.3.peg.3327 and fig|1246484.3.peg.3328.
- TPP + H+ + 3MOP -> CO2 + 2-Methyl-1-hydroxybutyl-TPP in the cytosol_0. rxn07434 (EC 1.2.4.4), encoded by fig|1246484.3.peg.3327 and fig|1246484.3.peg.3328.
- Lipoamide + 2-Methyl-1-hydroxybutyl-TPP -> TPP + S-(2-Methylbutanoyl)-dihydrolipoamide-E in the cytosol_0. rxn07435 (EC 1.2.4.4), encoded by fig|1246484.3.peg.3327 and fig|1246484.3.peg.3328.
- TPP + H+ + 3-Methyl-2-oxobutanoate -> CO2 + 2-Methyl-1-hydroxypropyl-TPP in the cytosol_0. rxn07430 (EC 1.2.4.4), encoded by fig|1246484.3.peg.3327 and fig|1246484.3.peg.3328.
- Dihydrolipoamide + 2-Methylbutyryl-CoA <-> CoA + S-(2-Methylbutanoyl)-dihydrolipoamide-E in the cytosol_0. (S)-2-methylbutanoyl-CoA:enzyme N6-(dihydrolipoyl)lysine (EC 2.3.1.168), encoded by fig|1246484.3.peg.3330 or fig|1246484.3.peg.3329.
- Dihydrolipoamide + Isobutyryl-CoA <-> CoA + S-(2-Methylpropionyl)-dihydrolipoamide in the cytosol_0. 2-methylpropanoyl-CoA:enzyme N6-(dihydrolipoyl)lysine (EC 2.3.1.168), encoded by fig|1246484.3.peg.3330 or fig|1246484.3.peg.3329.
- Dihydrolipoamide + Isovaleryl-CoA <-> CoA + S-(3-Methylbutanoyl)-dihydrolipoamide-E in the cytosol_0. 3-methylbutanoyl-CoA:enzyme N6-(dihydrolipoyl)lysine (EC 2.3.1.168), encoded by fig|1246484.3.peg.3330 or fig|1246484.3.peg.3329.
- 2-Oxoglutarate + L-Leucine <-> L-Glutamate + 4MOP in the cytosol_0. L-Leucine:2-oxoglutarate aminotransferase (EC 2.6.1.42, 2.6.1.6, 2.6.1.67), encoded by fig|1246484.3.peg.2117 or fig|1246484.3.peg.884 or fig|1246484.3.peg.801.
- 2-Oxoglutarate + L-Isoleucine <-> L-Glutamate + 3MOP in the cytosol_0. L-Isoleucine:2-oxoglutarate aminotransferase (EC 2.6.1.42), encoded by fig|1246484.3.peg.2117 or fig|1246484.3.peg.884 or fig|1246484.3.peg.801.
- 2-Oxoglutarate + L-Valine <-> L-Glutamate + 3-Methyl-2-oxobutanoate in the cytosol_0. L-Valine:2-oxoglutarate aminotransferase (EC 2.6.1.42, 2.6.1.6), encoded by fig|1246484.3.peg.2117 or fig|1246484.3.peg.884 or fig|1246484.3.peg.801.
- H2O + NAD + L-Valine <-> NADH + NH3 + H+ + 3-Methyl-2-oxobutanoate in the cytosol_0. L-Valine:NAD+ oxidoreductase(deaminating) (EC 1.4.1.-, 1.4.1.23, 1.4.1.9), encoded by fig|1246484.3.peg.3324.
- ATP + H2CO3 + Dimethylacryloyl-CoA <-> ADP + Phosphate + H+ + 3-Methylglutaconyl-CoA in the cytosol_0. 3-Methylcrotonoyl-CoA:carbon-dioxide ligase (ADP-forming) (EC 6.4.1.4), encoded by fig|1246484.3.peg.2916 and fig|1246484.3.peg.2920.
- HMG-CoA <-> H2O + 3-Methylglutaconyl-CoA in the cytosol_0. (S)-3-Hydroxy-3-methylglutaryl-CoA hydro-lyase (EC 4.2.1.18), encoded by fig|1246484.3.peg.2917.
- L-methylmalonyl-CoA <-> Succinyl-CoA in the cytosol_0. (R)-2-Methyl-3-oxopropanoyl-CoA CoA-carbonylmutase (EC 5.4.99.2), encoded by fig|1246484.3.peg.57 or fig|1246484.3.peg.3335.
- 2-methyl-3-hydroxy-butyryl-CoA <-> H2O + Tiglyl-CoA in the cytosol_0. (2S,3S)-3-Hydroxy-2-methylbutanoyl-CoA hydro-liase (EC 4.2.1.17), encoded by fig|1246484.3.peg.1267 or fig|1246484.3.peg.1514 or fig|1246484.3.peg.3410 or fig|1246484.3.peg.326 or fig|1246484.3.peg.2665.
- L-methylmalonyl-CoA <-> D-methylmalonyl-CoA in the cytosol_0. (R)-2-Methyl-3-oxopropanoyl-CoA 2-epimerase (EC 5.1.99.1), encoded by fig|1246484.3.peg.3336.
- Acetyl-CoA + Propionyl-CoA <-> CoA + 2-Methylacetoacetyl-CoA in the cytosol_0. Propanoyl-CoA:acetyl-CoA C-acyltransferase (EC 2.3.1.16, 2.3.1.9), encoded by fig|1246484.3.peg.2664 or fig|1246484.3.peg.1765 or fig|1246484.3.peg.3282 or fig|1246484.3.peg.4042 or fig|1246484.3.peg.2652 or fig|1246484.3.peg.4043.
- NAD + 2-methyl-3-hydroxy-butyryl-CoA <-> NADH + H+ + 2-Methylacetoacetyl-CoA in the cytosol_0. (2S,3S)-3-hydroxy-2-methylbutanoyl-CoA:NAD+ oxidoreductase (EC 1.1.1.178, 1.1.1.35), encoded by (fig|1246484.3.peg.331 or fig|1246484.3.peg.1766) and fig|1246484.3.peg.1766.
- H2O + Methacrylyl-CoA <-> (S)-3-Hydroxyisobutyryl-CoA in the cytosol_0. (S)-3-Hydroxyisobutyryl-CoA hydro-lyase (EC 4.2.1.17), encoded by fig|1246484.3.peg.1267 or fig|1246484.3.peg.1514 or fig|1246484.3.peg.3410 or fig|1246484.3.peg.326 or fig|1246484.3.peg.2665.
- FADH2 + Dimethylacryloyl-CoA <-> FAD + Isovaleryl-CoA in the cytosol_0. 3-Methylbutanoyl-CoA:(acceptor) 2,3-oxidoreductase (EC 1.3.8.4, 1.3.99.10, 1.3.99.3), encoded by fig|1246484.3.peg.2922.

Subsystem: Valine, leucine and isoleucine degradation